MapMan bin: External stimuli response > virus > tobamovirus multiplication > replication host factor (TOM1)
Species: Trifolium pratense
Database: MapMan bin assignment (PLAZA 5.0)
Identifier: 26.11.2.1
Parent bin: External stimuli response > virus > tobamovirus multiplication

Genes assigned to this bin (5):
TPR.G34764, TPR.G35850, TPR.G37025, TPR.G7269, TPR.G7635
